Path2Models BMID000000141856: Thiamine metabolism
Organism: Brachypodium distachyon
10 reactions and 10 genes.
The model assigns no subsystems; reactions are grouped by the KEGG pathway of their KEGG reaction, so a group may be only a fragment of its pathway. Arrows are two-way because the pipeline did not curate directions.

1. ATP:thiamine-diphosphate phosphotransferase (MNXR55955_i), EC 2.7.4.15, 2.7.6.2
   Thiamin triphosphate + ADP <=> ATP + Thiamine diphosphate  (intracellular)
   Genes: LOC100828492 or LOC100832136 or LOC100840605
   KEGG R00616

2. ATP:thiamine diphosphotransferase (MNXR59170_i), EC 2.7.6.2
   H(+) + AMP + Thiamine diphosphate <=> ATP + Thiamine  (intracellular)
   Genes: LOC100828492 or LOC100832136 or LOC100840605
   KEGG R00619

3. Thiamin-triphosphate phosphohydrolase (MNXR55944_i), EC 3.6.1.28
   Thiamin triphosphate + H2O <=> H(+) + Thiamine diphosphate + phosphate  (intracellular)
   Genes: LOC100828492 or LOC100832136 or LOC100840605
   KEGG R00618

4. L-cysteine:[ThiI] sulfurtransferase (MNXR48815_i), EC 2.8.1.7
   L-cysteine zwitterion + [Enzyme]-cysteine <=> L-alanine zwitterion + [Enzyme]-S-sulfanylcysteine  (intracellular)
   Genes: LOC100825765 or LOC100829643
   KEGG R07460

5. ATP:4-methyl-5-(2-hydroxyethyl)-thiazole 2-phosphotransferase (MNXR2946_i), EC 2.7.1.50
   H(+) + ADP + 4-methyl-5-(2-phosphonatooxyethyl)thiazole(2-) <=> ATP + 5-(2-hydroxyethyl)-4-methylthiazole  (intracellular)
   Genes: LOC100822316
   KEGG R04448

6. ATP:4-amino-2-methyl-5-phosphomethylpyrimidine phosphotransferase (MNXR55840_i), EC 2.7.4.7
   2-Methyl-4-amino-5-hydroxymethylpyrimidine diphosphate + ADP <=> ATP + 4-amino-2-methyl-5-phosphonatomethylpyrimidine(2-)  (intracellular)
   Genes: LOC100833618
   KEGG R04509

7. ATP:4-amino-5-hydroxymethyl-2-methylpyrimidine 5-phosphotransferase (MNXR2985_i), EC 2.7.1.49
   H(+) + ADP + 4-amino-2-methyl-5-phosphonatomethylpyrimidine(2-) <=> ATP + 4-amino-5-hydroxymethyl-2-methylpyrimidine  (intracellular)
   Genes: LOC100833618
   KEGG R03471

8. R03472 (MNXR15334_i)
   4-amino-5-hydroxymethyl-2-methylpyrimidine <=> 5-amino-1-(5-phosphonato-D-ribosyl)imidazol-3-ium  (intracellular)
   Genes: LOC100843013
   KEGG R03472

9. 2-methyl-4-amino-5-hydroxymethylpyrimidine-diphosphate:4-methyl-5-(2-phosphoethyl)-thiazole 2-methyl-4-aminopyridine-5-methenyltransferase (MNXR55960_i), EC 2.5.1.3
   H(+) + 2-Methyl-4-amino-5-hydroxymethylpyrimidine diphosphate + 4-methyl-5-(2-phosphonatooxyethyl)thiazole(2-) <=> diphosphate(3-) + thiamine(1+) monophosphate(2-)  (intracellular)
   Genes: LOC100833618
   KEGG R03223

10. 1-Deoxy-D-xylulose-5-phosphate pyruvate-lyase (carboxylating) (MNXR1819_i), EC 2.2.1.7
   H(+) + pyruvate + D-glyceraldehyde 3-phosphate <=> CO(2) + 1-deoxy-D-xylulose 5-phosphate(2-)  (intracellular)
   Genes: LOC100821434 or LOC100839607
   KEGG R05636